Glycolysis in Oceanobacillus halophilus

Class: Carbohydrate degradation. Proteins placed by automatic annotation (unreviewed entries).

Sub-pathway: D-glyceraldehyde 3-phosphate and glycerone phosphate from D-glucose
Step 2 of 4: glucose-6-phosphate isomerase (EC 5.3.1.9). Genes: pgi (D8M06_17465, A0A494ZTP0)
  alpha-D-glucose 6-phosphate = beta-D-fructose 6-phosphate [RHEA:11816]
Step 3 of 4: 6-phosphofructokinase (EC 2.7.1.11). Genes: pfkA (D8M06_16950, A0A494ZXY7)
  beta-D-fructose 6-phosphate + ATP = beta-D-fructose 1,6-bisphosphate + ADP + H(+) [RHEA:16109]

Sub-pathway: D-glyceraldehyde 3-phosphate from glycerone phosphate
Step 1 of 1: triose-phosphate isomerase (EC 5.3.1.1). Genes: tpiA (D8M06_04455, A0A495A6S1)
  D-glyceraldehyde 3-phosphate = dihydroxyacetone phosphate [RHEA:18585]

Sub-pathway: pyruvate from D-glyceraldehyde 3-phosphate
Step 2 of 5: phosphoglycerate kinase (EC 2.7.2.3). Genes: pgk (D8M06_04460, A0A495A6X3)
  (2R)-3-phosphoglycerate + ATP = (2R)-3-phospho-glyceroyl phosphate + ADP [RHEA:14801]
Step 3 of 5: phosphoglycerate mutase (2,3-diphosphoglycerate-dependent) (EC 5.4.2.11); phosphoglycerate mutase (2,3-diphosphoglycerate-independent) (EC 5.4.2.12). Genes: gpmI (D8M06_04450, A0A495AAH8)
  (2R)-2-phosphoglycerate = (2R)-3-phosphoglycerate [RHEA:15901]
Step 4 of 5: phosphopyruvate hydratase (EC 4.2.1.11). Genes: eno (D8M06_04445, A0A495A814)
  (2R)-2-phosphoglycerate = phosphoenolpyruvate + H2O [RHEA:10164]
Step 5 of 5: pyruvate kinase (EC 2.7.1.40). Genes: pyk (D8M06_16955, A0A494ZUC7)
  pyruvate + ATP = phosphoenolpyruvate + ADP + H(+) [RHEA:18157]
